# Pantothenate and CoA biosynthesis - Mycolicibacillus parakoreensis
KEGG pathway mpak00770
Organism: Mycolicibacillus parakoreensis (Prokaryotes > Bacteria > Actinomycetota > Mycolicibacillus)
The steps and any description are KEGG's general ones. This genome's genes are matched to them by orthology.
Only part of this genome's gene assignments is listed here.
Class: Metabolism > Metabolism of cofactors and vitamins

## Coenzyme A biosynthesis, pantothenate => CoA (module M00120, complete in this genome)
1) Pantothenate => D-4'-Phosphopantothenate. ATP + Pantothenate <=> ADP + D-4'-Phosphopantothenate (R03018, EC 2.7.1.33). Catalysed by type I pantothenate kinase: coaA (MIU77_04160).
2) D-4'-Phosphopantothenate => (R)-4'-Phosphopantothenoyl-L-cysteine. CTP + D-4'-Phosphopantothenate + L-Cysteine <=> CMP + Diphosphate + (R)-4'-Phosphopantothenoyl-L-cysteine (R04231, EC 6.3.2.5). Catalysed by phosphopantothenoylcysteine decarboxylase / phosphopantothenate---cysteine ligase: coaBC (MIU77_09735).
3) (R)-4'-Phosphopantothenoyl-L-cysteine => Pantetheine 4'-phosphate. (R)-4'-Phosphopantothenoyl-L-cysteine <=> Pantetheine 4'-phosphate + CO2 (R03269, EC 4.1.1.36). Catalysed by phosphopantothenoylcysteine decarboxylase / phosphopantothenate---cysteine ligase: coaBC.
4) Pantetheine 4'-phosphate <=> Dephospho-CoA. ATP + Pantetheine 4'-phosphate <=> Diphosphate + Dephospho-CoA (R03035, EC 2.7.7.3). Catalysed by pantetheine-phosphate adenylyltransferase: coaD (MIU77_12605).
5) Dephospho-CoA => CoA. ATP + Dephospho-CoA <=> ADP + CoA (R00130, EC 2.7.1.24). Catalysed by dephospho-CoA kinase: coaE (MIU77_08935).

## Pantothenate biosynthesis, valine/L-aspartate => pantothenate (module M00119, partly present)
1) L-Valine <=> 3-Methyl-2-oxobutanoic acid. L-Valine + 2-Oxoglutarate <=> 3-Methyl-2-oxobutanoic acid + L-Glutamate (R01214, EC 2.6.1.42). Catalysed by branched-chain amino acid aminotransferase: MIU77_06825.
2) 3-Methyl-2-oxobutanoic acid => 2-Dehydropantoate. 5,10-Methylenetetrahydrofolate + 3-Methyl-2-oxobutanoic acid + H2O <=> Tetrahydrofolate + 2-Dehydropantoate (R01226, EC 2.1.2.11). Catalysed by 3-methyl-2-oxobutanoate hydroxymethyltransferase: panB (MIU77_06710).
3) 2-Dehydropantoate <=> (R)-Pantoate. Reaction R02472.
4) New starting compound: L-Aspartate => beta-Alanine. L-Aspartate <=> beta-Alanine + CO2 (R00489, EC 4.1.1.11). Catalysed by aspartate 1-decarboxylase: MIU77_01840.
5) (R)-Pantoate + beta-Alanine => Pantothenate. ATP + (R)-Pantoate + beta-Alanine <=> AMP + Diphosphate + Pantothenate (R02473, EC 6.3.2.1). Catalysed by pantoate--beta-alanine ligase: panC (MIU77_01835).

## Further reactions
- 3-Aminopropanal => beta-Alanine. 3-Aminopropanal + NAD+ + H2O <=> beta-Alanine + NADH + H+ (R00904, EC 1.2.1.3). Catalysed by aldehyde dehydrogenase (NAD+): MIU77_02645, MIU77_10440, MIU77_10500, MIU77_10740, MIU77_10820, MIU77_11155, MIU77_17730.
- Pyruvate => (S)-2-Acetolactate. (S)-2-Acetolactate + CO2 <=> 2 Pyruvate (R00226, EC 2.2.1.6). Catalysed by acetolactate synthase I/II/III large subunit: MIU77_06515, MIU77_10165, MIU77_12810; acetolactate synthase I/III small subunit: ilvN (MIU77_12805).
- (S)-2-Acetolactate => (R)-2,3-Dihydroxy-3-methylbutanoate. (R)-2,3-Dihydroxy-3-methylbutanoate + NADP+ <=> (S)-2-Acetolactate + NADPH + H+ (R04439, EC 1.1.1.86). Catalysed by ketol-acid reductoisomerase: ilvC (MIU77_12800).
- (R)-2,3-Dihydroxy-3-methylbutanoate => 3-Methyl-2-oxobutanoic acid. (R)-2,3-Dihydroxy-3-methylbutanoate <=> 3-Methyl-2-oxobutanoic acid + H2O (R04441, EC 4.2.1.9). Catalysed by dihydroxy-acid dehydratase: ilvD (MIU77_17885).
- Pantetheine => Pantetheine 4'-phosphate. ATP + Pantetheine <=> ADP + Pantetheine 4'-phosphate (R02971, EC 2.7.1.33). Catalysed by type I pantothenate kinase: coaA.
- N-((R)-Pantothenoyl)-L-cysteine => (R)-4'-Phosphopantothenoyl-L-cysteine. ATP + N-((R)-Pantothenoyl)-L-cysteine <=> ADP + (R)-4'-Phosphopantothenoyl-L-cysteine (R04391, EC 2.7.1.33). Catalysed by type I pantothenate kinase: coaA.

## Modules complete in this genome
- Valine/isoleucine biosynthesis, pyruvate => valine / 2-oxobutanoate => isoleucine (M00019)
- Coenzyme A biosynthesis, pantothenate => CoA (M00120)
